TCA cycle in Tissierella Yu-01

Genome GCF_029537395.1 (Tissierellia); 3 of 16 orthologous groups present.

- SucD, Succinyl-CoA synthetase, alpha subunit (COG0074; EC 6.2.1.5): P3962_RS06035 (WP_277721399.1, 519 aa)
- TtdA, Fumarate hydratase class I, N-terminal domain (COG1951; EC 4.2.1.2): P3962_RS01470 (WP_277720555.1, 299 aa), P3962_RS02620 (WP_277720751.1, 280 aa)
- FumA, Fumarate hydratase class I, C-terminal domain (COG1838; EC 4.2.1.2): P3962_RS01475 (WP_277720556.1, 204 aa), P3962_RS02625 (WP_277720752.1, 187 aa)
Not found in this genome: GltA (COG0372), AcnA (COG1048), AcnB (COG1049), Icd (COG0538), IcdM (COG2838), LeuB (COG0473), SucA (COG0567), SucC (COG0045), SdhA (COG1053), SdhB/FrdB (COG0479), FumC (COG0114), Mdh (COG0039), AllD (COG2055)
